# Or8b3
Organism: Mus musculus (translated from human by orthology)
Evidence: text mining, prediction, high-throughput screens or automatic expansion of pathway diagrams; not curated as such by hand
Identifier: Q60886
Protein name: Olfactory receptor 8B3

Text-mined or predicted regulation:
1. Transcription factors without a cited paper, each regulates transcription of Or8b3: Ctcf [PAZAR, DoRothEA confidence D]